Pathway: Glycolysis / Gluconeogenesis - Temperatibacter marinus
KEGG pathway tmk00010
Organism: Temperatibacter marinus (Prokaryotes > Bacteria > Alphaproteobacteria > Temperatibacter)
Genes are placed on KEGG's reference pathway by orthology. The organism may not use every step.
Class: Metabolism > Carbohydrate metabolism

Gluconeogenesis, oxaloacetate => fructose-6P (module M00003, complete in this genome):
(1) Oxaloacetate => Phosphoenolpyruvate. ATP + Oxaloacetate <=> ADP + Phosphoenolpyruvate + CO2 (R00341, EC 4.1.1.49). Catalysed by phosphoenolpyruvate carboxykinase (ATP): QGN29_05980.
(2) Phosphoenolpyruvate <=> 2-Phospho-D-glycerate. 2-Phospho-D-glycerate <=> Phosphoenolpyruvate + H2O (R00658, EC 4.2.1.11). Catalysed by enolase 1/2/3: eno (QGN29_12460).
(3) 2-Phospho-D-glycerate <=> 3-Phospho-D-glycerate (R01518, EC 5.4.2.12). Catalysed by 2,3-bisphosphoglycerate-independent phosphoglycerate mutase: gpmI (QGN29_07710).
(4) 3-Phospho-D-glycerate <=> 3-Phospho-D-glyceroyl phosphate. ATP + 3-Phospho-D-glycerate <=> ADP + 3-Phospho-D-glyceroyl phosphate (R01512, EC 2.7.2.3). Catalysed by phosphoglycerate kinase: QGN29_06430.
(5) 3-Phospho-D-glyceroyl phosphate <=> D-Glyceraldehyde 3-phosphate. D-Glyceraldehyde 3-phosphate + Orthophosphate + NAD+ <=> 3-Phospho-D-glyceroyl phosphate + NADH + H+ (R01061, EC 1.2.1.12). Catalysed by glyceraldehyde 3-phosphate dehydrogenase (phosphorylating): gap (QGN29_06440).
(6) D-Glyceraldehyde 3-phosphate <=> Glycerone phosphate (R01015, EC 5.3.1.1). Catalysed by triosephosphate isomerase (TIM): tpiA (QGN29_12480).
(7) Glycerone phosphate + D-Glyceraldehyde 3-phosphate <=> D-Fructose 1,6-bisphosphate. D-Fructose 1,6-bisphosphate <=> Glycerone phosphate + D-Glyceraldehyde 3-phosphate (R01068, EC 4.1.2.13). Catalysed by fructose-bisphosphate aldolase, class II: fbaA (QGN29_08645).
(8) D-Fructose 1,6-bisphosphate => D-Fructose 6-phosphate. D-Fructose 1,6-bisphosphate + H2O <=> D-Fructose 6-phosphate + Orthophosphate (R00762, EC 3.1.3.11). Catalysed by fructose-1,6-bisphosphatase II / sedoheptulose-1,7-bisphosphatase: glpX (QGN29_10245).

Pyruvate oxidation, pyruvate => acetyl-CoA (module M00307, complete in this genome):
(1) Pyruvate + Thiamin diphosphate => 2-(alpha-Hydroxyethyl)thiamine diphosphate. Pyruvate + Thiamin diphosphate <=> 2-(alpha-Hydroxyethyl)thiamine diphosphate + CO2 (R00014, EC 1.2.4.1). Catalysed by pyruvate dehydrogenase E1 component subunit alpha: pdhA (QGN29_12330); pyruvate dehydrogenase E1 component subunit beta: QGN29_12325.
(2) 2-(alpha-Hydroxyethyl)thiamine diphosphate + Enzyme N6-(lipoyl)lysine <=> [Dihydrolipoyllysine-residue acetyltransferase] S-acetyldihydrolipoyllysine + Thiamin diphosphate (R03270, EC 1.2.4.1). Catalysed by pyruvate dehydrogenase E1 component subunit alpha: pdhA; pyruvate dehydrogenase E1 component subunit beta: QGN29_12325.
(3) [Dihydrolipoyllysine-residue acetyltransferase] S-acetyldihydrolipoyllysine <=> Acetyl-CoA + Enzyme N6-(dihydrolipoyl)lysine. Acetyl-CoA + Enzyme N6-(dihydrolipoyl)lysine <=> CoA + [Dihydrolipoyllysine-residue acetyltransferase] S-acetyldihydrolipoyllysine (R02569, EC 2.3.1.12). Catalysed by pyruvate dehydrogenase E2 component (dihydrolipoyllysine-residue acetyltransferase): QGN29_12320.
  Alternative to steps 1-3: Pyruvate => Acetyl-CoA. Pyruvate + CoA + NAD+ <=> Acetyl-CoA + CO2 + NADH + H+ (R00209, EC 1.2.1.104). Catalysed by pyruvate dehydrogenase E1 component subunit alpha: pdhA; pyruvate dehydrogenase E1 component subunit beta: QGN29_12325; dihydrolipoyl dehydrogenase: lpdA (QGN29_08735), lpdA (QGN29_12310); pyruvate dehydrogenase E2 component (dihydrolipoyllysine-residue acetyltransferase): QGN29_12320. Alternatively: 2 Reduced ferredoxin + Acetyl-CoA + CO2 + 2 H+ <=> 2 Oxidized ferredoxin + Pyruvate + CoA (R01196, EC 1.2.7.11). Catalysed by 2-oxoglutarate/2-oxoacid ferredoxin oxidoreductase subunit alpha: QGN29_01145, QGN29_09935; 2-oxoglutarate/2-oxoacid ferredoxin oxidoreductase subunit beta: QGN29_01140, QGN29_09940.
(4) Enzyme N6-(dihydrolipoyl)lysine <=> Enzyme N6-(lipoyl)lysine. Enzyme N6-(dihydrolipoyl)lysine + NAD+ <=> Enzyme N6-(lipoyl)lysine + NADH + H+ (R07618, EC 1.8.1.4). Catalysed by dihydrolipoyl dehydrogenase: lpdA.

Glycolysis (Embden-Meyerhof pathway), glucose => pyruvate (module M00001, partly present):
(1) alpha-D-Glucose => alpha-D-Glucose 6-phosphate. ATP + alpha-D-Glucose <=> ADP + alpha-D-Glucose 6-phosphate (R01786, EC 2.7.1.2). Catalysed by glucokinase: glk (QGN29_01835), glk (QGN29_06810).
(2) alpha-D-Glucose 6-phosphate <=> D-Fructose 6-phosphate (R13199, EC 5.3.1.9). Catalysed by glucose-6-phosphate isomerase: QGN29_02145.
(3) D-Fructose 6-phosphate => D-Fructose 1,6-bisphosphate. Reaction R00756 or R05805. No gene is listed for this step.
(4) D-Fructose 1,6-bisphosphate <=> Glycerone phosphate + D-Glyceraldehyde 3-phosphate. Reaction R01068 (fbaA), as in step 7 of module M00003.
(5) Glycerone phosphate <=> D-Glyceraldehyde 3-phosphate. Reaction R01015 (tpiA), as in step 6 of module M00003.
(6) D-Glyceraldehyde 3-phosphate <=> 3-Phospho-D-glyceroyl phosphate. Reaction R01061 (gap), as in step 5 of module M00003.
(7) 3-Phospho-D-glyceroyl phosphate <=> 3-Phospho-D-glycerate. Reaction R01512 (QGN29_06430), as in step 4 of module M00003.
(8) 3-Phospho-D-glycerate <=> 2-Phospho-D-glycerate. Reaction R01518 (gpmI), as in step 3 of module M00003.
(9) 2-Phospho-D-glycerate <=> Phosphoenolpyruvate. Reaction R00658 (eno), as in step 2 of module M00003.
(10) Phosphoenolpyruvate => Pyruvate. ATP + Pyruvate <=> ADP + Phosphoenolpyruvate (R00200, EC 2.7.1.40). Catalysed by pyruvate kinase: pyk (QGN29_09825).

Further reactions:
  alpha-D-Glucose <=> beta-D-Glucose (R01602, EC 5.1.3.3). Catalysed by aldose 1-epimerase: QGN29_04195.
  beta-D-Glucose => beta-D-Glucose 6-phosphate. ATP + beta-D-Glucose <=> ADP + beta-D-Glucose 6-phosphate (R01600, EC 2.7.1.2). Catalysed by glucokinase: glk.
  alpha-D-Glucose 6-phosphate <=> beta-D-Glucose 6-phosphate (R02739, EC 5.3.1.9). Catalysed by glucose-6-phosphate isomerase: QGN29_02145.
  alpha-D-Glucose 6-phosphate <=> beta-D-Fructose 6-phosphate (R02740, EC 5.3.1.9). Catalysed by glucose-6-phosphate isomerase: QGN29_02145.
  D-Fructose 6-phosphate <=> D-Fructose 1,6-bisphosphate. Diphosphate + D-Fructose 6-phosphate <=> Orthophosphate + D-Fructose 1,6-bisphosphate (R00764, EC 2.7.1.90). Catalysed by diphosphate-dependent phosphofructokinase: QGN29_10695.
  Pyruvate <=> Phosphoenolpyruvate. ATP + Pyruvate + Orthophosphate <=> AMP + Phosphoenolpyruvate + Diphosphate (R00206, EC 2.7.9.1). Catalysed by pyruvate, orthophosphate dikinase: ppdK (QGN29_07520).
  Acetate => Acetyl-CoA. ATP + Acetate + CoA <=> AMP + Diphosphate + Acetyl-CoA (R00235, EC 6.2.1.1). Catalysed by acetyl-CoA synthetase: acs (QGN29_06765), acs (QGN29_09670).
  Acetaldehyde <=> Acetate. Acetaldehyde + NAD+ + H2O <=> Acetate + NADH + H+ (R00710, EC 1.2.1.3). Catalysed by aldehyde dehydrogenase (NAD+): QGN29_03480.
  Ethanol <=> Acetaldehyde. Ethanol + NAD+ <=> Acetaldehyde + NADH + H+ (R00754, EC 1.1.1.1). Catalysed by S-(hydroxymethyl)glutathione dehydrogenase / alcohol dehydrogenase: QGN29_06315.

Modules complete in this genome:
  Glycolysis, core module involving three-carbon compounds (M00002)
  Gluconeogenesis, oxaloacetate => fructose-6P (M00003)
  Pyruvate oxidation, pyruvate => acetyl-CoA (M00307)
